One subsystem of EMBL GEMs Desulfotomaculum ferrireducens GSS09, a genome-scale metabolic model of Desulfotomaculum ferrireducens GSS09: 22 reactions and 34 genes.
The model file names no subsystems; reactions are grouped by the subsystem or pathway that their identifiers have in BiGG, VMH, KEGG or MetaCyc, so a group may be only a fragment of its pathway.

reaction | equation | compartment | EC | gene rule | PMID
3-deoxy-D-arabino-heptulosonate 7-phosphate synthetase | D-Erythrose 4-phosphate + H2O + Phosphoenolpyruvate => 2-Dehydro-3-deoxy-D-arabino-heptonate 7-phosphate + Phosphate | cytosol | 2.5.1.54 | WP_077713543.1 | -
3-dehydroquinate synthase | 2-Dehydro-3-deoxy-D-arabino-heptonate 7-phosphate => 3-Dehydroquinate + Phosphate | cytosol | 4.2.3.4 | WP_077713427.1 | -
3-dehydroquinate dehydratase, irreversible | 3-Dehydroquinate => 3-Dehydroshikimate + H2O | cytosol | 4.2.1.10 | WP_077713440.1 | -
Shikimate dehydrogenase | 3-Dehydroshikimate + H+ + NADPH <=> NADP+ + Shikimate | cytosol | 1.1.1.282 | WP_077713424.1 | -
Shikimate kinase | ATP + Shikimate => ADP + H+ + Shikimate 5-phosphate | cytosol | 2.7.1.71 | WP_077713426.1 | -
3-phosphoshikimate 1-carboxyvinyltransferase | Phosphoenolpyruvate + Shikimate 5-phosphate <=> 5-O-(1-Carboxyvinyl)-3-phosphoshikimate + Phosphate | cytosol | 2.5.1.19 | WP_077713544.1 | -
Chorismate synthase | 5-O-(1-Carboxyvinyl)-3-phosphoshikimate => Chorismate + Phosphate | cytosol | 4.2.3.5 | WP_077713425.1 | -
Anthranilate synthase | Chorismate + L-Glutamine => Anthranilate + L-Glutamate + H+ + Pyruvate | cytosol | 4.1.3.27 | WP_077714776.1 or WP_077715199.1 | -
Anthranilate phosphoribosyltransferase | Anthranilate + 5-Phospho-alpha-D-ribose 1-diphosphate => Diphosphate + N-(5-Phospho-D-ribosyl)anthranilate | cytosol | 2.4.2.18 | WP_077714775.1 or WP_077714776.1 | -
Phosphoribosylanthranilate isomerase (irreversible) | N-(5-Phospho-D-ribosyl)anthranilate => 1-(2-Carboxyphenylamino)-1-deoxy-D-ribulose 5-phosphate | cytosol | 5.3.1.24 | WP_077714773.1 | -
Indole-3-glycerol-phosphate synthase | 1-(2-Carboxyphenylamino)-1-deoxy-D-ribulose 5-phosphate + H+ => C'-(3-Indolyl)-glycerol 3-phosphate + CO2 + H2O | cytosol | 4.1.1.48 | WP_077714774.1 | -
Tryptophan synthase (indoleglycerol phosphate) | C'-(3-Indolyl)-glycerol 3-phosphate + L-Serine => Glyceraldehyde 3-phosphate + H2O + L-Tryptophan | cytosol | 4.2.1.20 | WP_077714771.1 and WP_077714772.1 | -
Tryptophanase (L-tryptophan) | H2O + L-Tryptophan <=> Indole + Ammonium + Pyruvate | cytosol | 4.1.99.1 | WP_077714643.1 | -
Tryptophan synthase (indole) | Indole + L-Serine => H2O + L-Tryptophan | cytosol | 4.2.1.20 | WP_077714772.1 or WP_077714880.1 | -
Phenylalanine transaminase | 2-Oxoglutarate + L-Phenylalanine <=> L-Glutamate + Phenylpyruvate | cytosol | 2.6.1.9 | WP_077713542.1 or WP_077714096.1 or WP_077714097.1 or WP_077714265.1 or WP_077714477.1 or WP_077714821.1 or WP_077715447.1 or WP_077715540.1 | -
Tyrosine transaminase | 2-Oxoglutarate + L-Tyrosine <=> 3-(4-Hydroxyphenyl)pyruvate + L-Glutamate | cytosol | 2.6.1.1, 2.6.1.5, 2.6.1.57 | WP_077713542.1 or WP_077714096.1 or WP_077714097.1 or WP_077714477.1 or WP_077714821.1 or WP_077715447.1 or WP_077715540.1 | -
Indolepyruvate ferredoxin oxidoreductase (hydroxyphenylpyvurate) | 3-(4-Hydroxyphenyl)pyruvate + CoA + Ferredoxin (oxidized form 4:2) <=> CO2 + H+ + 4 Hydroxyphenylacetyl CoA C29H42N7O18P3S + Ferredoxin (reduced form 4:2) | cytosol | - | (WP_077715443.1 and WP_077715444.1) or (WP_077713479.1 and WP_077713480.1 and WP_077713481.1 and WP_077713482.1) | -
Indolepyruvate ferredoxin oxidoreductase (phenylpyvurate) | CoA + Phenylpyruvate + Ferredoxin (oxidized form 4:2) <=> CO2 + H+ + Phenylacetyl-CoA + Ferredoxin (reduced form 4:2) | cytosol | - | (WP_077715443.1 and WP_077715444.1) or (WP_077713479.1 and WP_077713480.1 and WP_077713481.1 and WP_077713482.1) | -
Indolepyruvate ferredoxin oxidoreductase | CoA + Indolepyruvate + Ferredoxin (oxidized form 4:2) <=> CO2 + H+ + Ferredoxin (reduced form 4:2) + S-2-(indol-3-yl)acetyl-CoA | cytosol | - | (WP_077715443.1 and WP_077715444.1) or (WP_077713479.1 and WP_077713480.1 and WP_077713481.1 and WP_077713482.1) | -
Chorismate mutase | Chorismate => Prephenate | cytosol | 5.4.99.5 | WP_077713444.1 or WP_077713541.1 or WP_077713543.1 or WP_077713557.1 | -
Prephenate dehydrogenase | NAD+ + Prephenate => 3-(4-Hydroxyphenyl)pyruvate + CO2 + NADH | cytosol | 1.3.1.12 | WP_077713544.1 or WP_077715524.1 | -
Prephenate dehydratase | H+ + Prephenate => CO2 + H2O + Phenylpyruvate | cytosol | 4.2.1.91 | WP_077713444.1 | -

Genes: WP_077714775.1, WP_077714776.1, WP_077715199.1, WP_077713444.1, WP_077713541.1, WP_077713543.1, WP_077713557.1, WP_077713425.1, WP_077713427.1, WP_077713440.1, WP_077714774.1, WP_077715443.1, WP_077715444.1, WP_077713479.1, WP_077713480.1, WP_077713481.1, WP_077713482.1, WP_077713542.1, WP_077714096.1, WP_077714097.1, WP_077714265.1, WP_077714477.1, WP_077714821.1, WP_077715447.1, WP_077715540.1, WP_077713544.1, WP_077715524.1, WP_077714773.1, WP_077713424.1, WP_077713426.1, WP_077714643.1, WP_077714771.1, WP_077714772.1, WP_077714880.1

Subsystem: Tyrosine, Tryptophan, and Phenylalanine Metabolism